Organism: Terasakiella SH-1, genome GCF_004564135.1 (Alphaproteobacteria); 5 of 37 orthologous groups of one pathway present.

- MltE, Lytic murein transglycosylase or regulatory protein (may contain LysM/invasin domain), includes type III secretion system proteins IagB/IpgF/YsaH (COG0741): E4K71_RS01340 (WP_135075462.1, 239 aa), E4K71_RS02880 (WP_135076294.1, 401 aa), E4K71_RS06470 (WP_135077879.1, 649 aa), E4K71_RS13150 (WP_135080286.1, 386 aa), E4K71_RS17410 (WP_135081756.1, 599 aa)
- SctL, Flagellar biosynthesis/Type III secretion system stator protein FliH/YscL/OrgB/HrpE, SctL family (COG1317): E4K71_RS02340 (WP_135076001.1, 266 aa)
- SctN, Flagellar biosynthesis/Type III secretion system ATPase FliI/YscN/InvC/EscN, SctN family (COG1157): E4K71_RS02290 (WP_135075973.1, 465 aa)
- SctQ, Flagellar biosynthesis/Type III secretion system protein FliN/YscQ/SpaO/HrcQ, SctQ family (COG1886): E4K71_RS02335 (WP_240796902.1, 99 aa), E4K71_RS09615 (WP_240796784.1, 147 aa)
- YopM, Type III secretion system effector YopM, contains leucine-rich repeats (COG4886): E4K71_RS12325 (WP_135080002.1, 702 aa)
Not found in this genome: FlgN (COG3418), LcrH (COG6021), LcrQ (COG6030), SctA (COG6009), SctB (COG6010), SctD (COG6011), SctE (COG5613), SctF (COG6012), SctG (COG3126), SctI (COG6013), SctJ (COG4669), SctK (COG6014), SctO (COG6015), SctP (COG6016), SctR (COG4790), SctS (COG4794), SctT (COG4791), SctU (COG4792), SctV (COG4789), SctW (COG6017), SycN (COG6023), TyeA (COG6024), YlqH (COG2257), YopE (COG6025), YopH (COG5599), YopP (COG6026), YopR (COG6028), YopT (COG6029), YscB (COG6020), YscE (COG6019), YscG (COG6018), YscX (COG6022)

Pathway or system: Type III secretion system.
